One subsystem of EMBL GEMs Paraburkholderia kururiensis subsp thiooxydans NBRC 107107, a genome-scale metabolic model of Paraburkholderia kururiensis subsp thiooxydans NBRC 107107: 4 reactions and 8 genes.
The model file names no subsystems; reactions are grouped by the subsystem or pathway that their identifiers have in BiGG, VMH, KEGG or MetaCyc, so a group may be only a fragment of its pathway.

- Glycolate + O2 → Glyoxylate + Hydrogen peroxide in the cytosol. Glycolate oxidase (EC 1.1.3.15), encoded by WP_081884810.1 or (WP_042302314.1 and WP_042302315.1 and WP_042302316.1).
- Glyoxylate + H2O + NAD+ → 2 H+ + NADH + Oxalate in the cytosol. Glyoxylate oxidase, encoded by WP_042303382.1 or WP_042303595.1.
- Glyoxylate + L-Serine ⇌ Glycine + Hydroxypyruvate in the cytosol. Serine-glyoxilate aminotransferase (EC 2.6.1.45), encoded by WP_042303233.1.
- Glycine + H2O + O2 → Glyoxylate + Hydrogen peroxide + Ammonium in the cytosol. Glycine oxidase (EC 1.4.3.19, 1.4.3.3), encoded by WP_042300385.1.

Genes: WP_042303382.1, WP_042303595.1, WP_081884810.1, WP_042302314.1, WP_042302315.1, WP_042302316.1, WP_042300385.1, WP_042303233.1

Subsystem: Glyoxylate and dicarboxylate metabolism